One subsystem of EMBL GEMs Acetobacter ghanensis LMG 23848T, a genome-scale metabolic model of Acetobacter ghanensis LMG 23848T: 13 reactions and 13 genes.
The model file names no subsystems; reactions are grouped by the subsystem or pathway that their identifiers have in BiGG, VMH, KEGG or MetaCyc, so a group may be only a fragment of its pathway.

reaction | equation | compartment | EC | gene rule | PMID
Enolase | D-Glycerate 2-phosphate <=> H2O + Phosphoenolpyruvate | cytosol | 4.2.1.11 | WP_059023660.1 | -
Pyruvate kinase | ADP + H+ + Phosphoenolpyruvate => ATP + Pyruvate | cytosol | 2.7.1.40 | WP_059023304.1 or WP_083503584.1 | -
Fructose-bisphosphate aldolase | D-Fructose 1,6-bisphosphate <=> Dihydroxyacetone phosphate + Glyceraldehyde 3-phosphate | cytosol | 4.1.2.13 | WP_059023033.1 | -
Triose-phosphate isomerase | Dihydroxyacetone phosphate <=> Glyceraldehyde 3-phosphate | cytosol | 5.3.1.1 | WP_059022828.1 or WP_059023773.1 | -
Glyceraldehyde-3-phosphate dehydrogenase | Glyceraldehyde 3-phosphate + NAD+ + Phosphate <=> 3-Phospho-D-glyceroyl phosphate + H+ + NADH | cytosol | 1.2.1.59 | WP_059022829.1 | -
Phosphoglycerate kinase | 3-Phospho-D-glycerate + ATP <=> 3-Phospho-D-glyceroyl phosphate + ADP | cytosol | 2.7.2.3 | WP_059022828.1 | -
Fructose-bisphosphatase | D-Fructose 1,6-bisphosphate + H2O => D-Fructose 6-phosphate + Phosphate | cytosol | 3.1.3.11 | WP_059024374.1 | -
Glucose 6 phosphate isomerase | Beta D glucose 6 phosphate <=> D-Fructose 6-phosphate | cytosol | 5.3.1.9 | - | -
Hexokinase (D-glucose:ATP) | ATP + D-Glucose => ADP + D-Glucose 6-phosphate + H+ | cytosol | 2.7.1.2 | - | -
Phosphoglycerate mutase | D-Glycerate 2-phosphate <=> 3-Phospho-D-glycerate | cytosol | 5.4.2.12 | WP_059024438.1 or WP_059024456.1 or WP_083503674.1 | -
Glycogen phosphorylase | Glycogen + Phosphate => D-Glucose 1-phosphate | cytosol | - | - | -
Glucose-1-phosphate adenylyltransferase | ATP + D-Glucose 1-phosphate + H+ => ADPglucose + Diphosphate | cytosol | 2.7.7.27 | WP_059023677.1 | -
Glycogen synthase (ADPGlc) | ADPglucose => ADP + Glycogen + H+ | cytosol | 2.4.1.21 | WP_083503636.1 | -

Genes: WP_059023660.1, WP_059023033.1, WP_059024374.1, WP_059022829.1, WP_083503636.1, WP_059023677.1, WP_059022828.1, WP_059024438.1, WP_059024456.1, WP_083503674.1, WP_059023304.1, WP_083503584.1, WP_059023773.1

Subsystem: Glycolysis / Gluconeogenesis